Glycolysis / Gluconeogenesis - Marinibacterium sp. SX1
KEGG pathway masx00010
Organism: Marinibacterium sp. SX1 (Prokaryotes > Bacteria > Alphaproteobacteria > Marinibacterium)
The steps and any description are KEGG's general ones. This genome's genes are matched to them by orthology.
Only part of this genome's gene assignments is listed here.
Class: Metabolism > Carbohydrate metabolism

Glycolysis is the process of converting glucose into pyruvate and generating small amounts of ATP (energy) and NADH (reducing power). It is a central pathway that produces important precursor metabolites: six-carbon compounds of glucose-6P and fructose-6P and three-carbon compounds of glycerone-P, glyceraldehyde-3P, glycerate-3P, phosphoenolpyruvate, and pyruvate. Acetyl-CoA, another important precursor metabolite, is produced by oxidative decarboxylation of pyruvate. When the enzyme genes of this pathway are examined in completely sequenced genomes, the reaction steps of three-carbon compounds from glycerone-P to pyruvate form a conserved core module, which is found in almost all organisms and which sometimes contains operon structures in bacterial genomes. Gluconeogenesis is a synthesis pathway of glucose from noncarbohydrate precursors. It is essentially a reversal of glycolysis with minor variations of alternative paths.

## Reactions
  D-Glyceraldehyde 3-phosphate <=> 3-Phospho-D-glyceroyl phosphate. D-Glyceraldehyde 3-phosphate + Orthophosphate + NAD+ <=> 3-Phospho-D-glyceroyl phosphate + NADH + H+ (R01061, EC 1.2.1.12). Catalysed by glyceraldehyde 3-phosphate dehydrogenase (phosphorylating): gap (ACK3BB_15330).
  Phosphoenolpyruvate => Pyruvate. ATP + Pyruvate <=> ADP + Phosphoenolpyruvate (R00200, EC 2.7.1.40). Catalysed by pyruvate kinase: pyk (ACK3BB_05040).
  Enzyme N6-(dihydrolipoyl)lysine <=> Enzyme N6-(lipoyl)lysine. Enzyme N6-(dihydrolipoyl)lysine + NAD+ <=> Enzyme N6-(lipoyl)lysine + NADH + H+ (R07618, EC 1.8.1.4). Catalysed by dihydrolipoyl dehydrogenase: lpdA (ACK3BB_15415), lpdA (ACK3BB_20320).
  Acetate => Acetyl-CoA. ATP + Acetate + CoA <=> AMP + Diphosphate + Acetyl-CoA (R00235, EC 6.2.1.1). Catalysed by acetyl-CoA synthetase: acs (ACK3BB_14910).
  Acetaldehyde <=> Acetate. Acetaldehyde + NADP+ + H2O <=> Acetate + NADPH + H+ (R00711, EC 1.2.1.-). Catalysed by aldehyde dehydrogenase: adh (ACK3BB_13050).
  Ethanol <=> Acetaldehyde. Ethanol + NAD+ <=> Acetaldehyde + NADH + H+ (R00754, EC 1.1.1.1). Catalysed by S-(hydroxymethyl)glutathione dehydrogenase / alcohol dehydrogenase: ACK3BB_16015.
